One subsystem of Gut microbiome atlas model msp_0640, a genome-scale metabolic model of unclassified Oscillibacter (metagenomic species pangenome msp_0640): 3 reactions.
The model file names no subsystems; reactions are grouped by the subsystem or pathway that their identifiers have in BiGG, VMH, KEGG or MetaCyc, so a group may be only a fragment of its pathway.

reaction | equation | compartment | EC | gene rule | PMID
rxn07679 | H2O + trans-2-Enoyl-OPC8-CoA → 3-Hydroxy-OPC8-CoA | cytosol | 4.2.1.17, 4.2.1.74 | - | -
rxn07683 | H2O + trans-2-Enoyl-OPC6-CoA → 3-Hydroxy-OPC6-CoA | cytosol | 4.2.1.17, 4.2.1.74 | - | -
rxn07687 | H2O + trans-2-Enoyl-OPC4-CoA → 3-Hydroxy-OPC4-CoA | cytosol | 4.2.1.17, 4.2.1.74 | - | -

Subsystem: alpha-Linolenic acid metabolism